Pathway: Degradation of flavonoids - Spirosoma aureum
KEGG pathway spib00946
Organism: Spirosoma aureum (Prokaryotes > Bacteria > Bacteroidota > Spirosoma)
The steps and any description are KEGG's general ones. This genome's genes are matched to them by orthology.
Class: Metabolism > Biosynthesis of other secondary metabolites

Flavonoids are polyphenolic compounds with the C6-C3-C6 skeleton structure. Natural flavonoids, including their O-glycoside and C-glycoside forms, are synthesized as plant secondary metabolites and thus ubiquitously found in foods of plant origin. Because of the potential health benefits of dietary flavonoids, there has been much interest in characterizing the involvement of gut microbiome and identifying key metabolites and their interactions. For example, equol metabolized from soy products is known to have estrogenic activity.

Reactions:
Daidzin => Daidzein. Daidzin + H2O <=> Daidzein + beta-D-Glucose (R13051, EC 3.2.1.21). Catalysed by beta-glucosidase: G8759_00495, G8759_14075; beta-glucosidase: G8759_08865.
Genistin => Genistein. Genistin + H2O <=> Genistein + beta-D-Glucose (R13052, EC 3.2.1.21). Catalysed by beta-glucosidase: G8759_00495, G8759_14075; beta-glucosidase: G8759_08865.
Rutin => Isoquercitrin. Rutin + H2O <=> Isoquercitrin + beta-L-Rhamnose (R13063, EC 3.2.1.40). Catalysed by alpha-L-rhamnosidase: G8759_34125, G8759_34130, G8759_34170, G8759_06300, G8759_13730, G8759_13905.
Isoquercitrin => Quercetin. Isoquercitrin + H2O <=> Quercetin + beta-D-Glucose (R13065, EC 3.2.1.21). Catalysed by beta-glucosidase: G8759_00495, G8759_14075; beta-glucosidase: G8759_08865.
Naringin => Naringenin 7-O-beta-D-glucoside. Naringin + H2O <=> Naringenin 7-O-beta-D-glucoside + beta-L-Rhamnose (R13064, EC 3.2.1.40). Catalysed by alpha-L-rhamnosidase: G8759_34125, G8759_34130, G8759_34170, G8759_06300, G8759_13730, G8759_13905.
Naringenin 7-O-beta-D-glucoside => Naringenin. Naringenin 7-O-beta-D-glucoside + H2O <=> Naringenin + beta-D-Glucose (R13081, EC 3.2.1.21). Catalysed by beta-glucosidase: G8759_00495, G8759_14075; beta-glucosidase: G8759_08865.
